Organism: Notodromas monacha. Proteins placed by automatic annotation (unreviewed entries).

Sub-pathway: GMP from XMP (L-Gln route)
Step 1 of 1: GMP synthase (glutamine-hydrolyzing) (EC 6.3.5.2). Genes: NMOB1V02_LOCUS10636 (A0A7R9GJU6)
  XMP + L-glutamine + ATP + H2O = GMP + L-glutamate + AMP + diphosphate + 2 H(+) [RHEA:11680]

Not placed at a step:
Other members. Genes: NMOB1V02_LOCUS3768 (A0A7R9BL57), NMOB1V02_LOCUS3882 (A0A7R9BLA8)

Pathway: GMP biosynthesis (purine metabolism) in Notodromas monacha.
